Organism: Mariniblastus fucicola FC18, genome GCF_008087665.1 (Planctomycetota); 17 of 23 orthologous groups of one pathway present.

- AroG2, 3-deoxy-D-arabino-heptulosonate 7-phosphate (DAHP) synthase (COG3200; EC 2.5.1.54): MFFC18_RS10130 (WP_075081586.1, 451 aa)
  D-erythrose 4-phosphate + phosphoenolpyruvate + H2O = 7-phospho-2-dehydro-3-deoxy-D-arabino-heptonate + phosphate
- AroB, 3-dehydroquinate synthetase (COG0337; EC 4.2.3.4): MFFC18_RS02255 (WP_075084767.1, 393 aa), MFFC18_RS05700 (WP_075081670.1, 364 aa)
  7-phospho-2-dehydro-3-deoxy-D-arabino-heptonate = 3-dehydroquinate + phosphate
- AroD, 3-dehydroquinate dehydratase (COG0710; EC 4.2.1.10): MFFC18_RS19870 (WP_075083565.1, 494 aa)
  3-dehydroquinate = 3-dehydroshikimate + H2O
- AroE, Shikimate 5-dehydrogenase (COG0169; EC 1.1.1.25): MFFC18_RS19870 (WP_075083565.1, 494 aa)
  shikimate + NADP(+) = 3-dehydroshikimate + NADPH + H(+)
- AroK, Shikimate kinase (COG0703; EC 2.7.1.71): MFFC18_RS19865 (WP_075083564.1, 176 aa)
  shikimate + ATP = 3-phosphoshikimate + ADP + H(+)
- AroA, 5-enolpyruvylshikimate-3-phosphate synthase (COG0128; EC 2.5.1.19): MFFC18_RS11050 (WP_075086488.1, 436 aa)
  3-phosphoshikimate + phosphoenolpyruvate = 5-O-(1-carboxyvinyl)-3-phosphoshikimate + phosphate
- AroC, Chorismate synthase (COG0082; EC 4.2.3.5): MFFC18_RS07735 (WP_075085440.1, 408 aa)
  5-O-(1-carboxyvinyl)-3-phosphoshikimate = chorismate + phosphate
- PheA, Chorismate mutase (COG1605; EC 5.4.99.5): MFFC18_RS00400 (WP_075085700.1, 372 aa)
  chorismate = prephenate
- PheA2, Prephenate dehydratase (COG0077; EC 4.2.1.51): MFFC18_RS00400 (WP_075085700.1, 372 aa)
  prephenate + H(+) = 3-phenylpyruvate + CO2 + H2O
- TyrA, Prephenate dehydrogenase (COG0287; EC 1.3.1.12): MFFC18_RS10475 (WP_075081528.1, 284 aa)
  prephenate + NAD(+) = 3-(4-hydroxyphenyl)pyruvate + CO2 + NADH
- TrpE, Anthranilate/para-aminobenzoate synthases component I (COG0147): MFFC18_RS02040 (WP_075084809.1, 506 aa), MFFC18_RS15655 (WP_238381152.1, 532 aa)
- PabA, Anthranilate/para-aminobenzoate synthase component II (glutamine amidotransferase) (COG0512): MFFC18_RS05100 (WP_075081773.1, 197 aa), MFFC18_RS15650 (WP_075082076.1, 204 aa)
- TrpD, Anthranilate phosphoribosyltransferase glycosyltransferase domain (COG0547; EC 2.4.2.18): MFFC18_RS20385 (WP_075084034.1, 337 aa)
  N-(5-phospho-beta-D-ribosyl)anthranilate + diphosphate = 5-phospho-alpha-D-ribose 1-diphosphate + anthranilate
- TrpF, Phosphoribosylanthranilate isomerase (COG0135; EC 5.3.1.24): MFFC18_RS08030 (WP_075085498.1, 216 aa)
  N-(5-phospho-beta-D-ribosyl)anthranilate = 1-(2-carboxyphenylamino)-1-deoxy-D-ribulose 5-phosphate
- TrpC, Indole-3-glycerol phosphate synthase (COG0134; EC 4.1.1.48): MFFC18_RS08555 (WP_075085599.1, 261 aa)
  1-(2-carboxyphenylamino)-1-deoxy-D-ribulose 5-phosphate + H(+) = (1S,2R)-1-C-(indol-3-yl)glycerol 3-phosphate + CO2 + H2O
- TrpA, Tryptophan synthase alpha chain (COG0159; EC 4.2.1.20): MFFC18_RS02060 (WP_075084805.1, 268 aa)
  (1S,2R)-1-C-(indol-3-yl)glycerol 3-phosphate + L-serine = D-glyceraldehyde 3-phosphate + L-tryptophan + H2O
- TrpB, Tryptophan synthase beta chain (COG0133; EC 4.2.1.20): MFFC18_RS02075 (WP_075084803.1, 410 aa)
  (1S,2R)-1-C-(indol-3-yl)glycerol 3-phosphate + L-serine = D-glyceraldehyde 3-phosphate + L-tryptophan + H2O
Not found in this genome: AroGA (COG2876), AroG1 (COG0722), AroQ (COG0757), AroK2 (COG1685), AroH (COG4401), TrpB2 (COG1350)

Pathway or system: Aromatic amino acid biosynthesis.
